Isoprenoid biosynthesis in Thermoplasma acidophilum DSM 1728

Genome GCF_000195915.1 (Thermoplasmatota); 7 of 18 orthologous groups present.

- GlpA, Glycerol-3-phosphate dehydrogenase (COG0578; EC 1.1.5.3): TA_RS03260 (WP_156778485.1, 419 aa)
- GldA, Glycerol dehydrogenase (COG0371; EC 1.1.1.6): TA_RS05985 (WP_010901565.1, 352 aa)
- PksG, 3-hydroxy-3-methylglutaryl CoA synthase (COG3425; EC 2.3.3.10): TA_RS07535 (WP_010901857.1, 351 aa)
- HMG1, Hydroxymethylglutaryl-CoA reductase (COG1257; EC 1.1.1.34): TA_RS02125 (WP_010900833.1, 419 aa)
- MVD1, Mevalonate pyrophosphate decarboxylase (COG3407; EC 4.1.1.33): TA_RS04610 (WP_010901303.1, 405 aa), TA_RS06740 (WP_010901711.1, 318 aa), TA_RS07850 (WP_052295718.1, 360 aa)
- LldD, Isopentenyl-diphosphate delta-isomerase (COG1304; EC 5.3.3.2): TA_RS00520 (WP_010900529.1, 348 aa)
- IspA, Geranylgeranyl pyrophosphate synthase (COG0142; EC 2.5.1.10): TA_RS02280 (WP_048161586.1, 326 aa), TA_RS06780 (WP_010901719.1, 354 aa)
Not found in this genome: GpsA (COG0240), DAK1 (COG2376), ERG12 (COG1577), ERG8 (COG3890), Idi (COG1443), Dxr (COG0743), IspD (COG1211), IspE (COG1947), IspF (COG0245), IspG (COG0821), IspH (COG0761)
